Organism: Davidia involucrata
Source: MapMan bin assignment (PLAZA 5.0)

Genes assigned to this bin (3):
- Dinv12613
- Dinv00323
- Dinv26479

MapMan bin: Protein homeostasis > ubiquitin-proteasome system > 26S proteasome > 19S regulatory particle > non-ATPase components > regulatory component RPN13
Identifier: 19.2.5.2.2.12
Parent bin: Protein homeostasis > ubiquitin-proteasome system > 26S proteasome > 19S regulatory particle > non-ATPase components
